Gut microbiome atlas model msp_0576: genome-scale metabolic model of unclassified Roseburia (metagenomic species pangenome msp_0576)
An automatically built model of a metagenomic species pangenome from the Human Gut Microbiome Atlas. It has no gene rules.

The model has 1545 reactions, 1516 metabolites and 0 genes. Metabolites by compartment: cytosol 1369, boundary 146, extracellularC 1.
The model file names no subsystems; reactions are grouped by the subsystem or pathway that their identifiers have in BiGG, VMH, KEGG or MetaCyc, so a group may be only a fragment of its pathway.

Subsystems (reactions, genes):
- Reactions with no subsystem: 444, 0
- Transport: 157, 0
- Exchange and demand reactions: 137, 0
- Purine metabolism: 56, 0
- Pyrimidine metabolism: 40, 0
- Porphyrin and chlorophyll metabolism: 39, 0
- Cysteine and methionine metabolism: 26, 0
- Glycolysis / Gluconeogenesis: 22, 0
- Galactose metabolism: 22, 0
- Arginine and proline metabolism: 20, 0
- Amino sugar and nucleotide sugar metabolism: 19, 0
- Starch and sucrose metabolism: 19, 0
- Glycine, serine and threonine metabolism: 17, 0
- Terpenoid backbone biosynthesis: 17, 0
- Nicotinate and nicotinamide metabolism: 16, 0
- One carbon pool by folate: 16, 0
- Pentose and glucuronate interconversions: 16, 0
- Aminoacyl-tRNA biosynthesis: 16, 0
- Pentose phosphate pathway: 15, 0
- Lysine biosynthesis: 14, 0
- Glycerophospholipid metabolism: 14, 0
- Alanine, aspartate and glutamate metabolism: 13, 0
- Phenylalanine, tyrosine and tryptophan biosynthesis: 13, 0
- Fatty acid biosynthesis: 13, 0
- Pantothenate and CoA biosynthesis: 12, 0
- Glyoxylate and dicarboxylate metabolism: 12, 0
- Fructose and mannose metabolism: 12, 0
- Valine, leucine and isoleucine biosynthesis: 12, 0
- Folate biosynthesis: 11, 0
- Thiamine metabolism: 11, 0
- Ubiquinone and other terpenoid-quinone biosynthesis: 11, 0
- Histidine metabolism: 11, 0
- Drug metabolism - other enzymes: 11, 0
- Glycerolipid metabolism: 10, 0
- Pyruvate metabolism: 9, 0
- Citrate cycle (TCA cycle): 9, 0
- Propanoate metabolism: 9, 0
- Tyrosine metabolism: 9, 0
- Phenylalanine metabolism: 8, 0
- Peptidoglycan biosynthesis: 8, 0
- Riboflavin metabolism: 7, 0
- Streptomycin biosynthesis: 7, 0
- Valine, leucine and isoleucine degradation: 7, 0
- Butanoate metabolism: 7, 0
- Lipopolysaccharide biosynthesis: 7, 0
- Fatty Acid Degradation: 6, 0
- Benzoate degradation: 6, 0
- Methane metabolism: 5, 0
- Vitamin B6 metabolism: 5, 0
- Tryptophan metabolism: 5, 0
- Selenocompound metabolism: 5, 0
- Chloroalkane and chloroalkene degradation: 5, 0
- Chlorocyclohexane and chlorobenzene degradation: 5, 0
- Nitrogen metabolism: 4, 0
- Taurine and hypotaurine metabolism: 4, 0
- Inositol phosphate metabolism: 4, 0
- Primary bile acid biosynthesis: 4, 0
- Sphingolipid metabolism: 4, 0
- D-Glutamine and D-glutamate metabolism: 3, 0
- Glutathione metabolism: 3, 0
- D-Alanine metabolism: 3, 0
- beta-Alanine metabolism: 3, 0
- Sulfur metabolism: 3, 0
- Phosphonate and phosphinate metabolism: 3, 0
- Steroid hormone biosynthesis: 3, 0
- alpha-Linolenic acid metabolism: 3, 0
- Nitrotoluene degradation: 3, 0
- phytyl diphosphate biosynthesis: 3, 0
- Synthesis and degradation of ketone bodies: 2, 0
- Lysine degradation: 2, 0
- Carbon fixation in photosynthetic organisms: 2, 0
- Biotin metabolism: 2, 0
- L-idonate degradation: 2, 0
- Cyanoamino acid metabolism: 2, 0
- enterobacterial common antigen biosynthesis: 2, 0
- Penicillin and cephalosporin biosynthesis: 2, 0
- Phenylpropanoid biosynthesis: 2, 0
- Styrene degradation: 2, 0
- Butirosin and neomycin biosynthesis: 2, 0
- Biosynthesis of vancomycin group antibiotics: 2, 0
- Naphthalene degradation: 2, 0
- (aminomethyl)phosphonate degradation: 1, 0
- pyruvate fermentation to acetate and lactate I: 1, 0
- superoxide radicals degradation: 1, 0
- glucose and glucose-1-phosphate degradation: 1, 0
- Carbon fixation pathways in prokaryotes: 1, 0
- superpathway of chorismate metabolism: 1, 0
- S-methyl-5-thio-alpha-D-ribose 1-phosphate degradation II: 1, 0
- guaiacol biosynthesis: 1, 0
- sorbitol biosynthesis II: 1, 0
- Fatty acid elongation: 1, 0
- succinoglycan biosynthesis: 1, 0
- sedoheptulose bisphosphate bypass: 1, 0
- L-lysine biosynthesis I: 1, 0
- C5-Branched dibasic acid metabolism: 1, 0
- glycocholate metabolism (bacteria): 1, 0
- methylglyoxal degradation VI: 1, 0
- gallate degradation II: 1, 0
- superpathway of seleno-compound metabolism: 1, 0
- Caprolactam degradation: 1, 0
- D-Arginine and D-ornithine metabolism: 1, 0
- lactose degradation II: 1, 0
- Aminobenzoate degradation: 1, 0
- acetyl-CoA fermentation to butanoate II: 1, 0
- Xylene degradation: 1, 0
- Biosynthesis of ansamycins: 1, 0
- Metabolism of xenobiotics by cytochrome P450: 1, 0
- long-chain fatty acid activation: 1, 0
- N-Glycan biosynthesis: 1, 0
- S-adenosyl-L-methionine cycle I: 1, 0
- Ether lipid metabolism: 1, 0
- Glycosphingolipid biosynthesis - ganglio series: 1, 0
- Steroid biosynthesis: 1, 0
- UREA CYCLE: 1, 0
- vancomycin resistance I: 1, 0
- Ascorbate and aldarate metabolism: 1, 0
- Biosynthesis of unsaturated fatty acids: 1, 0
- superpathway of cytosolic glycolysis (plants), pyruvate dehydrogenase and TCA cycle: 1, 0
- superpathway of branched chain amino acid biosynthesis: 1, 0
- spermine and spermidine degradation I: 1, 0
- superpathway of phospholipid biosynthesis I (bacteria): 1, 0
- Flavone and flavonol biosynthesis: 1, 0
- sulfide oxidation III (persulfide dioxygenase): 1, 0
- ketogluconate metabolism: 1, 0
- Limonene and pinene degradation: 1, 0
- ATP biosynthesis: 1, 0
- L-leucine degradation I: 1, 0

Biomass reaction Biomass_Bacteria: 54.613 H2O + 59.98 ATP + 0.001787 NAD + 4.5e-05 NADH + 0.000335 NADPH + 0.000112 NADP + 0.000168 CoA + 0.01128 NH3 + 0.000223 FAD + 0.000223 Pyridoxal phosphate + 0.000223 S-Adenosyl-L-methionine + 0.000279 Acetyl-CoA + 0.2557 L-Glutamate + 0.000223 Heme + 0.003008 Mn2+ + 0.5953 Glycine + 0.003008 Zn2+ + 0.4991 L-Alanine + 0.2091 GTP + 0.3334 L-Lysine + 0.2342 L-Aspartate + 0.000223 GSH + 0.00376 Sulfate + 0.2874 L-Arginine + 0.1298 CTP + 0.2557 L-Glutamine + 0.2097 L-Serine + 0.000223 TPP + 0.003008 Cu2+ + 0.1493 L-Methionine + 0.1401 UTP + 0.004512 Ca2+ + 0.05523 L-Tryptophan + 0.18 L-Phenylalanine + 0.134 L-Tyrosine + 3.1e-05 Malonyl-CoA + 9.8e-05 Succinyl-CoA + 0.08899 L-Cysteine + 0.000223 Tetrahydrofolate + 0.004512 Cl- + 0.4378 L-Leucine + 0.02481 dATP + 0.03327 Putrescine + 0.0921 L-Histidine + 0.000223 5-10-Methylenetetrahydrofolate + 0.2148 L-Proline + 0.2342 L-Asparagine + 0.003008 Co2+ + 0.4119 L-Valine + 0.2465 L-Threonine + 0.000223 10-Formyltetrahydrofolate + 0.000223 Chorismate + 0.000223 Riboflavin + 0.02561 dGTP + 0.007519 Mg + 0.006744 Spermidine + 0.2823 L-Isoleucine + 0.000223 5-Methyltetrahydrofolate + 0.02561 dCTP + 0.02481 TTP + 0.000223 Siroheme + 5.5e-05 Bactoprenyl diphosphate + 0.006767 Fe2+ + 0.006767 fe3 + 0.001345 two linked disacharide tripeptide murein units (uncrosslinked, middle of chain) + 0.000605 two disacharide linked murein units, tripeptide crosslinked tetrapeptide (A2pm->D-ala) (middle of chain) + 0.005381 two linked disacharide tetrapeptide murein units (uncrosslinked, middle of chain) + 0.005448 two disacharide linked murein units, tetrapeptide corsslinked tetrapeptide (A2pm->D-ala) (middle of chain) + 0.000673 three disacharide linked murein units (tetrapeptide crosslinked tetrapeptide (A2pm->D-ala) & tetrapeptide corsslinked tetrapeptide (A2pm->D-ala)) (middle of chain) => 59.81 ADP + 58.8062 Phosphate + 0.7498 PPi + 59.81 H+ + Biomass